UDP-α-D-glucuronate biosynthesis (from myo-inositol)

Organism: Brassica rapa ssp. Pekinensis
Source: ChinesecabbageCyc enzyme list, placed on PMN pathways by enzyme name (computationally predicted pathway/genome database)

Reaction steps:
1. dioxygen + myo-inositol => aldehydo-D-glucuronate + H+ + H2O (EC 1.13.99.1; MYO-INOSITOL-OXYGENASE-RXN)
   enzyme: myo-inositol oxygenase, encoded by BRAA09G012580.3.5C, BRAA03G053960.3.5C, BRAA06G010690.3.5C, BRAA07G000980.3.5C, BRAA02G013050.3.5C
2. D-glucopyranuronate + ATP => α-D-glucuronate 1-phosphate + ADP + H+ (EC 2.7.1.43; GLUCURONOKINASE-RXN)
   enzyme: glucuronokinase, encoded by BRAA03G030840.3.5C, BRAA10G024690.3.5C, BRAA10G024700.3.5C, BRAA10G026610.3.5C
3. H+ + α-D-glucuronate 1-phosphate + UTP <=> UDP-α-D-glucuronate + diphosphate (EC 2.7.7.44; 2.7.7.44-RXN)
   enzyme: glucuronate-1-phosphate uridylyltransferase, encoded by BRAA09G054820.3.5C

Genes (10): BRAA09G012580.3.5C, BRAA03G053960.3.5C, BRAA06G010690.3.5C, BRAA07G000980.3.5C, BRAA02G013050.3.5C, BRAA03G030840.3.5C, BRAA10G024690.3.5C, BRAA10G024700.3.5C, BRAA10G026610.3.5C, BRAA09G054820.3.5C

Identifier: PWY-4841
Synonyms: UDP-D-GlcA biosynthesis; UDP-D-glucuronic acid biosynthesis; inositol oxidation pathway
Pathway class: Cyclitol Degradation; UDP-sugar Biosynthesis
Linked pathways: UDP-α-D-glucuronate -> UDP-α-D-galacturonate biosynthesis I (from UDP-D-glucuronate) -> UDP-α-D-xylose biosynthesis
Evidence in the reference record: experimental
References: PMID 14976233, 15660207, 11554483, 5570433

Summary (from the reference record of this pathway):
General Background In plants, a large amount of the cell-wall biomass is derived from the precursor UDP-glucuronate (UDP-GlcA) through the complex interconversion of nucleotide sugars (for review see [PMID 15134748]). UDP-GlcA is converted to a number of other sugars including UDP-galacturonate, UDP-xylose and UDP-arabinose. UDP-GlcA is synthesized in plants via two independent routes. The more predominant route involves the direct oxidation of UDP-glucose by UDP-glucose dehydrogenase (see UDP-α-D-glucose + H2O + 2 NAD+ => UDP-α-D-glucuronate + 2 NADH + 3 H+). A second pathway (this pathway) however has been described in plants and relies on the oxygenation of myo-inositol. Free myo-inositol is synthesized from glucose-6-phosphate, phytate or acquired from exogenous sources. Key Notes on the Enzymes: Within the inositol oxygenase pathway, myo-inositol is converted into free GlcA by myo-inositol oxygenase (MIOX, EC 1.13.99.1). This enzyme is a key committing step in the pathway as it catalyzes the thermodynamically irreversible oxygenative cleavage of myo-inositol to GlcA. The second step of the pathway involves the conversion of GlcA into GlcA 1-phosphate. This reaction is catalyzed by a glucuronokinase in the presence of ATP and Mg2+. This catalytic activity has been reported in several plants (for example, Zea mays, Nicotiana tabacum, and Glycine max ). It was first characterized in more detail only in Phaseolus aureus and Lilium longifolium [PMID 192151, 13661996], but work on the latter enzyme eventually allowed for the identification of a full-length functional glucuronokinase in Arabidopsis thaliana [PMID 19951951]. The last step of the pathway is catalyzed by enzymes with UDP-glucuronate pyrophosphate activity. One enzyme partially purified from barley seedlings was shown to catalyze the conversion of GlcA 1-phosphate into UDP-GlcA [PMID 5570433]. The study of this enzyme suggested that the production of UDP-GlcA from myo-inositol might be the predominant route in young barley seedlings. A second enzyme isolated from pea sprouts was also shown to catalyze this reaction. Interestingly, this enzyme was able to convert a wide range of monosaccharides 1-phosphate to their activated UDP-sugar form. This enzyme was postulated to be involved in the formation of UDP-sugars at the end of salvage pathways in higher plants [PMID 15326166].
